UDP-alpha-D-glucuronate biosynthesis in Streptomyces luteoverticillatus

Class: Nucleotide-sugar biosynthesis. Proteins placed by automatic annotation (unreviewed entries).

Sub-pathway: UDP-alpha-D-glucuronate from UDP-alpha-D-glucose
Step 1 of 1: UDP-glucose 6-dehydrogenase (EC 1.1.1.22). Genes: EKH77_12385 (A0A3S9PHP3)
  UDP-alpha-D-glucose + 2 NAD(+) + H2O = UDP-alpha-D-glucuronate + 2 NADH + 3 H(+) [RHEA:23596]
